One subsystem of EMBL GEMs Garciella nitratireducens DSM 15102, a genome-scale metabolic model of Garciella nitratireducens DSM 15102: 13 reactions and 7 genes.
The model file names no subsystems; reactions are grouped by the subsystem or pathway that their identifiers have in BiGG, VMH, KEGG or MetaCyc, so a group may be only a fragment of its pathway.

- N-Acetyl-D-mannosamine + H2O + Phosphoenolpyruvate => N-Acetylneuraminate + Phosphate in the cytosol. N-Acetylneuraminate pyruvate-lyase (EC 2.5.1.56), encoded by WP_087678519.1.
- H2O + Two linked disacharide pentapeptide and tripeptide murein units (uncrosslinked, middle of chain) => D-Alanine + Two linked disacharide tetrapeptide and tripeptide murein units (uncrosslinked, middle of chain) in the periplasm. Murein D,D-carboxypeptidase (murein5p3p) (periplasm) (EC 3.4.16.4), encoded by WP_087678120.1.
- H2O + Two linked disacharide tetrapeptide and tripeptide murein units (uncrosslinked, middle of chain) => D-Alanine + Two linked disacharide tripeptide murein units (uncrosslinked, middle of chain) in the periplasm. Murein L,D-carboxypeptidase (murein4p3p) (periplasm) (EC 3.4.17.13), no gene assigned.
- 2 Undecaprenyl-diphospho-N-acetylmuramoyl-(N-acetylglucosamine)-L-ala-D-glu-meso-2,6-diaminopimeloyl-D-ala-D-ala [cytosol] => 2 H+ [cytosol] + 2 Undecaprenyl diphosphate [cytosol] + Two linked disacharide pentapeptide murein units (uncrosslinked, middle of chain) [periplasm]. Murein polymerizing transglycosylase, encoded by WP_087677532.1 or WP_087677732.1 or WP_087678072.1 or (WP_087677732.1 and WP_087679339.1).
- Two linked disacharide pentapeptide murein units (uncrosslinked, middle of chain) => D-Alanine + Two disacharide linked murein units, pentapeptide crosslinked tetrapeptide (A2pm->D-ala) (middle of chain) in the periplasm. Murein crosslinking transpeptidase 1A:(A2pm->D-ala) (periplasm), encoded by WP_087677732.1 or WP_087679295.1.
- H2O + Two disacharide linked murein units, pentapeptide crosslinked tetrapeptide (A2pm->D-ala) (middle of chain) => D-Alanine + Two disacharide linked murein units, tetrapeptide corsslinked tetrapeptide (A2pm->D-ala) (middle of chain) in the periplasm. Murein D,D-carboxypeptidase (murein5px4p) (periplasm) (EC 3.4.16.4), encoded by WP_087678120.1.
- Two linked disacharide pentapeptide murein units (uncrosslinked, middle of chain) => D-Alanyl-D-alanine + Two disacharide linked murein units, pentapeptide corsslinked tripeptide (A2pm->A2pm) (middle of chain) in the periplasm. Murein crosslinking transpeptidase 1B:(A2pm->A2pm) (periplasm), encoded by WP_087677732.1 or WP_087679295.1.
- H2O + Two linked disacharide pentapeptide murein units (uncrosslinked, middle of chain) => D-Alanine + Two linked disacharide pentapeptide and tetrapeptide murein units (uncrosslinked, middle of chain) in the periplasm. Murein D,D-carboxypeptidase (murein5p5p) (periplasm) (EC 3.4.16.4), encoded by WP_087678120.1.
- H2O + Two linked disacharide pentapeptide and tetrapeptide murein units (uncrosslinked, middle of chain) => D-Alanine + Two linked disacharide tetrapeptide murein units (uncrosslinked, middle of chain) in the periplasm. Murein D,D-carboxypeptidase (murein5p4p) (periplasm) (EC 3.4.16.4), encoded by WP_087678120.1.
- H2O + Two linked disacharide tetrapeptide murein units (uncrosslinked, middle of chain) => D-Alanine + Two linked disacharide tetrapeptide and tripeptide murein units (uncrosslinked, middle of chain) in the periplasm. Murein L,D-carboxypeptidase (murein4p4p) (periplasm) (EC 3.4.17.13), no gene assigned.
- Undecaprenyl-diphospho-N-acetylmuramoyl-(N-acetylglucosamine)-L-ala-D-glu-meso-2,6-diaminopimeloyl-D-ala-D-ala [cytosol] + Two linked disacharide pentapeptide murein units (uncrosslinked, middle of chain) [periplasm] => H+ [cytosol] + Undecaprenyl diphosphate [cytosol] + Three linked disacharide pentapeptide murein units (uncrosslinked, middle of chain) [periplasm]. Murein polymerizing transglycosylase 2 (three linked units), encoded by WP_087677732.1 or (WP_087677732.1 and WP_087679339.1).
- Three linked disacharide pentapeptide murein units (uncrosslinked, middle of chain) => 2 D-Alanine + Three disacharide linked murein units (pentapeptide crosslinked tetrapeptide (A2pm->D-ala) tetrapeptide corsslinked tetrapeptide (A2pm->D-ala)) (middle of chain) in the periplasm. Murein crosslinking transpeptidase 1A:(A2pm->D-ala) (periplasm), encoded by WP_087677732.1 or WP_087679295.1.
- H2O + Three disacharide linked murein units (pentapeptide crosslinked tetrapeptide (A2pm->D-ala) tetrapeptide corsslinked tetrapeptide (A2pm->D-ala)) (middle of chain) => D-Alanine + Three disacharide linked murein units (tetrapeptide crosslinked tetrapeptide (A2pm->D-ala) & tetrapeptide corsslinked tetrapeptide (A2pm->D-ala)) (middle of chain) in the periplasm. Murein D,D-carboxypeptidase (murein5px4px4p) (periplasm) (EC 3.4.16.4), encoded by WP_087678120.1.

Genes: WP_087678519.1, WP_087677732.1, WP_087679295.1, WP_087678120.1, WP_087677532.1, WP_087678072.1, WP_087679339.1

Subsystem: Murein Biosynthesis